Pathway: Lysine biosynthesis - Clostridium felsineum DSM 794
KEGG pathway cfb00300
Organism: Clostridium felsineum DSM 794 (Prokaryotes > Bacteria > Clostridia > Clostridium)
Genes are placed on KEGG's reference pathway by orthology. The organism may not use every step.
Class: Metabolism > Amino acid metabolism

[Lysine biosynthesis, succinyl-DAP pathway, aspartate => lysine (module M00016, complete in this genome)]
1. L-Aspartate => 4-Phospho-L-aspartate. ATP + L-Aspartate <=> ADP + 4-Phospho-L-aspartate (R00480, EC 2.7.2.4). Catalysed by aspartate kinase: lysC (CLFE_022940), yclM (CLFE_042920).
2. 4-Phospho-L-aspartate => L-Aspartate 4-semialdehyde. L-Aspartate 4-semialdehyde + Orthophosphate + NADP+ <=> 4-Phospho-L-aspartate + NADPH + H+ (R02291, EC 1.2.1.11). Catalysed by aspartate-semialdehyde dehydrogenase: asd (CLFE_000760), asd2 (CLFE_038150).
3. L-Aspartate 4-semialdehyde => (2S,4S)-4-Hydroxy-2,3,4,5-tetrahydrodipicolinate. L-Aspartate 4-semialdehyde + Pyruvate <=> (2S,4S)-4-Hydroxy-2,3,4,5-tetrahydrodipicolinate + H2O (R10147, EC 4.3.3.7). Catalysed by 4-hydroxy-tetrahydrodipicolinate synthase: dapA_1 (CLFE_002970), dapA_2 (CLFE_030060).
4. (2S,4S)-4-Hydroxy-2,3,4,5-tetrahydrodipicolinate => 2,3,4,5-Tetrahydrodipicolinate. 2,3,4,5-Tetrahydrodipicolinate + NAD+ + H2O <=> (2S,4S)-4-Hydroxy-2,3,4,5-tetrahydrodipicolinate + NADH + H+ (R04198, EC 1.17.1.8). Catalysed by 4-hydroxy-tetrahydrodipicolinate reductase: dapB (CLFE_030070). Alternatively: 2,3,4,5-Tetrahydrodipicolinate + NADP+ + H2O <=> (2S,4S)-4-Hydroxy-2,3,4,5-tetrahydrodipicolinate + NADPH + H+ (R04199, EC 1.17.1.8). Catalysed by 4-hydroxy-tetrahydrodipicolinate reductase: dapB.
5. 2,3,4,5-Tetrahydrodipicolinate => N-Succinyl-2-L-amino-6-oxoheptanedioate. Succinyl-CoA + 2,3,4,5-Tetrahydrodipicolinate + H2O <=> CoA + N-Succinyl-2-L-amino-6-oxoheptanedioate (R04365, EC 2.3.1.117). Catalysed by 2,3,4,5-tetrahydropyridine-2,6-dicarboxylate N-succinyltransferase: dapH_6 (CLFE_030090).
6. N-Succinyl-2-L-amino-6-oxoheptanedioate <=> N-Succinyl-LL-2,6-diaminoheptanedioate. N-Succinyl-LL-2,6-diaminoheptanedioate + 2-Oxoglutarate <=> N-Succinyl-2-L-amino-6-oxoheptanedioate + L-Glutamate (R04475, EC 2.6.1.17). Catalysed by acetylornithine/N-succinyldiaminopimelate aminotransferase: argD (CLFE_030160).
7. N-Succinyl-LL-2,6-diaminoheptanedioate => LL-2,6-Diaminoheptanedioate. N-Succinyl-LL-2,6-diaminoheptanedioate + H2O <=> Succinate + LL-2,6-Diaminoheptanedioate (R02734, EC 3.5.1.18). Catalysed by succinyl-diaminopimelate desuccinylase: CLFE_012870.
8. LL-2,6-Diaminoheptanedioate <=> meso-2,6-Diaminoheptanedioate (R02735, EC 5.1.1.7). Catalysed by diaminopimelate epimerase: dapF (CLFE_033510).
9. meso-2,6-Diaminoheptanedioate => L-Lysine. meso-2,6-Diaminoheptanedioate <=> L-Lysine + CO2 (R00451, EC 4.1.1.20). Catalysed by diaminopimelate decarboxylase: lysA (CLFE_037600).

[Further reactions]
  N-Acetyl-L-2-amino-6-oxopimelate => N6-Acetyl-LL-2,6-diaminoheptanedioate. N6-Acetyl-LL-2,6-diaminoheptanedioate + 2-Oxoglutarate <=> N-Acetyl-L-2-amino-6-oxopimelate + L-Glutamate (R04467, EC 2.6.1.-). Catalysed by aminotransferase: dapX_2 (CLFE_041780).
  2,3,4,5-Tetrahydrodipicolinate <=> LL-2,6-Diaminoheptanedioate. LL-2,6-Diaminoheptanedioate + 2-Oxoglutarate <=> 2,3,4,5-Tetrahydrodipicolinate + L-Glutamate + H2O (R07613, EC 2.6.1.83). Catalysed by LL-diaminopimelate aminotransferase: dapL_1 (CLFE_021850).
  meso-2,6-Diaminoheptanedioate => UDP-N-acetylmuramoyl-L-alanyl-gamma-D-glutamyl-meso-2,6-diaminopimelate. ATP + UDP-N-acetylmuramoyl-L-alanyl-D-glutamate + meso-2,6-Diaminoheptanedioate <=> ADP + Orthophosphate + UDP-N-acetylmuramoyl-L-alanyl-gamma-D-glutamyl-meso-2,6-diaminopimelate (R02788, EC 6.3.2.13). Catalysed by UDP-N-acetylmuramoyl-L-alanyl-D-glutamate--2,6-diaminopimelate ligase: murE_1 (CLFE_011140), murE_2 (CLFE_021070).
  UDP-N-acetylmuramoyl-L-alanyl-gamma-D-glutamyl-meso-2,6-diaminopimelate => UDP-N-acetylmuramoyl-L-alanyl-D-glutamyl-6-carboxy-L-lysyl-D-alanyl-D-alanine. ATP + UDP-N-acetylmuramoyl-L-alanyl-gamma-D-glutamyl-meso-2,6-diaminopimelate + D-Alanyl-D-alanine <=> ADP + Orthophosphate + UDP-N-acetylmuramoyl-L-alanyl-D-glutamyl-6-carboxy-L-lysyl-D-alanyl-D-alanine (R04617, EC 6.3.2.10). Catalysed by UDP-N-acetylmuramoyl-tripeptide--D-alanyl-D-alanine ligase: murF (CLFE_021080).
  L-Homoserine <=> L-Aspartate 4-semialdehyde. L-Homoserine + NAD+ <=> L-Aspartate 4-semialdehyde + NADH + H+ (R01773, EC 1.1.1.3). Catalysed by homoserine dehydrogenase: hom (CLFE_016230).
  L-Homoserine <=> L-Aspartate 4-semialdehyde. L-Homoserine + NADP+ <=> L-Aspartate 4-semialdehyde + NADPH + H+ (R01775, EC 1.1.1.3). Catalysed by homoserine dehydrogenase: hom.

[Modules complete in this genome]
  Lysine biosynthesis, DAP aminotransferase pathway, aspartate => lysine (M00527)
  Lysine biosynthesis, succinyl-DAP pathway, aspartate => lysine (M00016)
